Pathway: Glycosphingolipid biosynthesis - ganglio series - Agrilus planipennis (emerald ash borer)
KEGG pathway apln00604
Organism: Agrilus planipennis (emerald ash borer) (Eukaryotes > Animals > Insects > Coleoptera)
Genes are placed on KEGG's reference pathway by orthology. The organism may not use every step.
Class: Metabolism > Glycan biosynthesis and metabolism

Reactions:
  GM2 => GM3. GM2 + H2O <=> GM3 + N-Acetyl-D-galactosamine (R06004, EC 3.2.1.52). Catalysed by hexosaminidase: Hexo1 (108741390), 108742753, Hexo2 (108744669).

Other genes on the map:
  108736105: acetyl-coenzyme A transporter 1 isoform X2 [K03372; EC 2.3.1.-]
